Organism: Homo sapiens

Predicted complexes listed under this subunit:
- [this subunit], ZBTB11 [hu.MAP]

Subunit: ZBTB24